DUMP biosynthesis in Crossiella cryophila

Class: Pyrimidine metabolism. Proteins placed by automatic annotation (unreviewed entries).

Sub-pathway: dUMP from dCTP
Step 1 of 1: dCTP deaminase (dUMP-forming) (EC 3.5.4.30). Genes: dcd (HNR67_000887, A0A7W7FTF9)
  dCTP + 2 H2O = dUMP + NH4(+) + diphosphate [RHEA:19205]

Sub-pathway: dUMP from dCTP (dUTP route)
Step 2 of 2: dUTP diphosphatase (EC 3.6.1.23). Genes: dut (HNR67_003087, A0A7W7CCE8)
  dUTP + H2O = dUMP + diphosphate + H(+) [RHEA:10248]
